Pathway: Glyoxylate and dicarboxylate metabolism - Apium graveolens (celery)
KEGG pathway agrv00630
Organism: Apium graveolens (celery) (Eukaryotes > Plants > Eudicots > Parsley family)
Projected from a reference pathway through KEGG orthologs, so not all of it need apply to this organism.
Only part of this genome's gene assignments is listed here.
Class: Metabolism > Carbohydrate metabolism

Reactions:
* D-Ribulose 1,5-bisphosphate => 2-Phosphoglycolate + 3-Phospho-D-glycerate. D-Ribulose 1,5-bisphosphate + Oxygen <=> 3-Phospho-D-glycerate + 2-Phosphoglycolate (R03140, EC 4.1.1.39). Catalysed by ribulose-bisphosphate carboxylase large chain: rbcL (39331370); ribulose-bisphosphate carboxylase small chain: 141689019, 141699766, 141699767, 141699768, 141699770, 141717876, 141724944.
* Hydrogen peroxide => Oxygen. 2 Hydrogen peroxide <=> Oxygen + 2 H2O (R00009, EC 1.11.1.6). Catalysed by catalase: 141709066.
* Hydroxypyruvate => D-Glycerate. D-Glycerate + NAD+ <=> Hydroxypyruvate + NADH + H+ (R01388, EC 1.1.1.29). Catalysed by glycerate dehydrogenase: 141702252.
* D-Glycerate => 3-Phospho-D-glycerate. ATP + D-Glycerate <=> ADP + 3-Phospho-D-glycerate (R01514, EC 2.7.1.31). Catalysed by D-glycerate 3-kinase: 141723825.
* Glycine => Ammonia. Glycine + Tetrahydrofolate + NAD+ <=> 5,10-Methylenetetrahydrofolate + Ammonia + CO2 + NADH + H+ (R01221, EC 1.4.1.27). Catalysed by glycine cleavage system T protein (aminomethyltransferase): 141664122.
* (S)-Malate <=> Glyoxylate. (S)-Malate + CoA <=> Acetyl-CoA + H2O + Glyoxylate (R00472, EC 2.3.3.9). Catalysed by malate synthase: 141717610.
* Glycolate <=> Glyoxylate. Glycolate + NAD+ <=> Glyoxylate + NADH + H+ (R00717, EC 1.1.1.29). Catalysed by glycerate dehydrogenase: 141702252.
* L-Glutamate => L-Glutamine. ATP + L-Glutamate + Ammonia <=> ADP + Orthophosphate + L-Glutamine (R00253, EC 6.3.1.2). Catalysed by glutamine synthetase: 141670533.
* L-Glutamine + 2-Oxoglutarate => L-Glutamate. 2 L-Glutamate + 2 Oxidized ferredoxin <=> L-Glutamine + 2-Oxoglutarate + 2 Reduced ferredoxin + 2 H+ (R00021, EC 1.4.7.1). Catalysed by glutamate synthase (ferredoxin): 141689308.
* N-Formylderivatives => Formate. Formamide + H2O <=> Formate + Ammonia (R00524, EC 3.5.1.49). Catalysed by formamidase: 141662119.

Modules complete in this genome:
* Glyoxylate cycle (M00012)
